A KEGG organism pathway
Organism: Gorilla gorilla gorilla (western lowland gorilla) (Eukaryotes > Animals > Mammals > Primates)
Genes are placed on KEGG's reference pathway by orthology. The organism may not use every step.

Genes:
- AMPD2 (101125985): AMP deaminase 2 isoform X2 [K01490; EC 3.5.4.6]
- AMPD3 (101126353): AMP deaminase 3 isoform X1 [K01490; EC 3.5.4.6]
- AMPD1 (101144884): AMP deaminase 1 isoform X1 [K01490; EC 3.5.4.6]
- ATP1A2 (101132606): sodium/potassium-transporting ATPase subunit alpha-2 [K01539; EC 7.2.2.13]
- ATP1A4 (101133472): sodium/potassium-transporting ATPase subunit alpha-4 [K01539; EC 7.2.2.13]
- ATP1A3 (101136136): sodium/potassium-transporting ATPase subunit alpha-3 [K01539; EC 7.2.2.13]
- ATP1A1 (101154367): sodium/potassium-transporting ATPase subunit alpha-1 isoform X2 [K01539; EC 7.2.2.13]
- ATP1B2 (101133872): sodium/potassium-transporting ATPase subunit beta-2 [K01540]
- ATP1B3 (101140721): sodium/potassium-transporting ATPase subunit beta-3 isoform X1 [K01540]
- 101143506: sodium/potassium-transporting ATPase subunit beta-3-like [K01540]
- ATP1B1 (101145254): sodium/potassium-transporting ATPase subunit beta-1 [K01540]
- ATP1B4 (101150859): protein ATP1B4 isoform X1 [K01540]
- ENO4 (101129719): enolase 4 [K01689; EC 4.2.1.11]
- ENO2 (101136335): gamma-enolase [K01689; EC 4.2.1.11]
- ENO1 (101137139): alpha-enolase [K01689; EC 4.2.1.11]
- ENO3 (101139413): beta-enolase isoform X2 [K01689; EC 4.2.1.11]
- FMN2 (101125630): LOW QUALITY PROTEIN: formin-2 [K02184]
- DAAM2 (101148305): disheveled-associated activator of morphogenesis 2 isoform X1 [K04512]
- DAAM1 (101148990): disheveled-associated activator of morphogenesis 1 isoform X2 [K04512]
- THBS4 (101128581): thrombospondin-4 [K04659]
- THBS3 (101149083): thrombospondin-3 isoform X6 [K04659]
- THBS2 (101150111): thrombospondin-2 [K04659]
- COMP (101152032): cartilage oligomeric matrix protein [K04659]
- DCN (101133609): decorin [K04660]
- LAMA2 (101141143): laminin subunit alpha-2 isoform X1 [K05637]
- LAMA1 (101143230): laminin subunit alpha-1 [K05637]
- ACTG1 (101125802): actin, cytoplasmic 2 [K05692]
- ACTB (101127752): actin [K05692]
- 101152821: LOW QUALITY PROTEIN: actin-like [K05692]
- VCL (101139107): vinculin isoform X1 [K05700]
- FN1 (101138168): fibronectin isoform X2 [K05717]
- ITGB1 (101142683): integrin beta-1 [K05719]
- MYL1 (101127934): myosin light chain 1/3, skeletal muscle isoform isoform X2 [K05738]
- DIAPH1 (101148057): protein diaphanous homolog 1 isoform X1 [K05740]
- DIAPH2 (101152796): protein diaphanous homolog 2 [K05741]
- DIAPH3 (101144182): protein diaphanous homolog 3 isoform X1 [K05745]
- TNNC1 (101126723): troponin C, slow skeletal and cardiac muscles [K05865]
- SPTAN1 (101131735): spectrin alpha chain, non-erythrocytic 1 isoform X1 [K06114]
- SPTBN1 (101132485): spectrin beta chain, non-erythrocytic 1 isoform X1 [K06115]
- SPTBN4 (101148440): spectrin beta chain, non-erythrocytic 4 isoform X1 [K06115]
- SPTBN5 (129527106): spectrin beta, non-erythrocytic 1/4/5 [K06115]
- COL1A1 (101130610): collagen alpha-1(I) chain [K06236]
- COL1A2 (101142769): collagen alpha-2(I) chain [K06236]
- COL4A1 (101128311): collagen alpha-1(IV) chain isoform X1 [K06237]
- COL4A6 (101130790): collagen alpha-6(IV) chain [K06237]
- COL4A5 (101133910): collagen alpha-5(IV) chain isoform X2 [K06237]
- COL4A4 (101136942): collagen alpha-4(IV) chain [K06237]
- COL4A3 (101137308): collagen alpha-3(IV) chain [K06237]
- COL4A2 (101149355): collagen alpha-2(IV) chain [K06237]
- COL6A3 (101129379): collagen alpha-3(VI) chain isoform X1 [K06238]
- COL6A5 (101142723): collagen alpha-5(VI) chain isoform X1 [K06238]
- 101152234: collagen alpha-6(VI) chain [K06238]
- COL6A1 (129529273): collagen type VI alpha [K06238]
- COL6A2 (129529274): collagen type VI alpha [K06238]
- AGRN (129532440): agrin [K06254]
- HSPG2 (101138254): basement membrane-specific heparan sulfate proteoglycan core protein isoform X3 [K06255]
- SDC1 (101127068): syndecan-1 isoform X1 [K06257]
- DAG1 (101138300): dystroglycan 1 [K06265]
- TLN1 (101126672): talin-1 isoform X1 [K06271]
- TLN2 (101148872): talin-2 [K06271]
- ZYX (101126543): zyxin [K06273]
- ITGA2B (101136113): integrin alpha-IIb [K06476]
- ITGA1 (101128466): integrin alpha-1 [K06480]
- ITGA2 (101127372): integrin alpha-2 isoform X1 [K06481]
- ITGA3 (101147579): integrin alpha-3 isoform X1 [K06482]
- ITGA4 (101139877): integrin alpha-4 isoform X2 [K06483]
- ITGA5 (101134285): integrin alpha-5 [K06484]
- ITGA6 (101146479): integrin alpha-6 isoform X3 [K06485]
- ITGAV (101148851): integrin alpha-V [K06487]
- ITGB3 (101149719): integrin beta-3 [K06493]
- ITGB4 (101141382): integrin beta-4 isoform X1 [K06525]
- ITGA7 (101154143): integrin alpha-7 isoform X3 [K06583]
- ITGA8 (101134255): integrin alpha-8 [K06584]
- ITGA9 (101138424): integrin alpha-9 [K06585]
- ITGA10 (101134042): integrin alpha-10 [K06586]
- ITGA11 (101143568): integrin alpha-11 [K06587]
- ITGB5 (101127698): integrin beta-5 [K06588]
- ITGB6 (101135367): integrin beta-6 isoform X1 [K06589]
- ITGB7 (101145271): integrin beta-7 isoform X1 [K06590]
- ITGB8 (101147846): integrin beta-8 [K06591]
- VCAN (101127972): versican core protein [K06793]
- FBN1 (101152856): fibrillin-1 [K06825]
- NID1 (101144157): nidogen (entactin) [K06826]
- NID2 (109024806): nidogen (entactin) [K06826]
- DSG2 (101125685): desmoglein 2 [K07597]
- DSC2 (101149391): desmocollin 2 [K07601]
- VIM (101137880): vimentin [K07606]
- DES (101144047): desmin [K07610]
- LMNB1 (101147221): lamin-B1 [K07611]
- LMNB2 (129528828): lamin B [K07611]
- BGN (101150996): biglycan [K08118]
- COL9A2 (101125128): collagen alpha-2(IX) chain isoform X1 [K08131]
- COL9A1 (101130631): collagen alpha-1(IX) chain isoform X1 [K08131]
- COL9A3 (129529059): collagen type IX alpha [K08131]
- ANK2 (101133513): ankyrin-2 isoform X4 [K09255]
- ANK3 (101130178): ankyrin-3 isoform X1 [K09259]
- 101135754: tropomyosin 3 [K09290]
- 101145089: tropomyosin 3 [K09290]
- TPM3 (101150029): tropomyosin alpha-3 chain isoform X11 [K09290]
- 109025964: tropomyosin alpha-3 chain-like [K09290]
- CSRP1 (101123918): cysteine and glycine-rich protein 1 [K09377]
- CSRP2 (101131063): cysteine and glycine-rich protein 2 [K09377]
- CSRP3 (101149670): cysteine and glycine-rich protein 3 isoform X1 [K09377]
- JUP (101152255): junction plakoglobin isoform X1 [K10056]
- MYL2 (101146701): myosin regulatory light chain 2, ventricular/cardiac muscle isoform [K10351]
- MYH11 (101127489): myosin-11 isoform X1 [K10352]
- MYH14 (101137114): myosin-14 isoform X1 [K10352]
- MYH9 (101148459): myosin-9 isoform X1 [K10352]
- MYH10 (101153220): myosin-10 isoform X1 [K10352]
- ACTA1 (101154134): actin, alpha skeletal muscle [K10354]
- CAPZA2 (101128256): F-actin-capping protein subunit alpha-2 [K10364]
- CAPZA1 (101132243): F-actin-capping protein subunit alpha-1 [K10364]
- CAPZA3 (101152580): F-actin-capping protein subunit alpha-3 [K10364]
- CAPZB (101140941): F-actin-capping protein subunit beta isoform X4 [K10365]
- TMOD4 (101131876): tropomodulin-4 isoform X1 [K10370]
- TMOD2 (101138794): tropomodulin-2 [K10370]
- TMOD3 (101142969): tropomodulin-3 [K10370]
- TMOD1 (101151471): tropomodulin-1 [K10370]
- TNNI1 (101153541): troponin I, slow skeletal muscle [K10371]
- TNNT1 (101136642): troponin T, slow skeletal muscle isoform X1 [K10372]
- TPM1 (101134313): tropomyosin alpha-1 chain isoform X11 [K10373]
- TPM2 (109024829): tropomyosin beta chain isoform X1 [K10374]
- 101129329: tropomyosin 4 [K10375]
- TPM4 (101129425): tropomyosin alpha-4 chain isoform X5 [K10375]
- 115934058: tropomyosin alpha-4 chain-like [K10375]
- 129526105: tropomyosin 4 [K10375]
- 134756755: tropomyosin 4 [K10375]
- DSP (101124337): desmoplakin isoform X1 [K10381]
- PLEC (101137027): plectin isoform X1 [K10388]
- TRIM54 (101140439): tripartite motif-containing protein 54 isoform X3 [K10653]
- TRIM55 (101128262): tripartite motif-containing protein 55 isoform X1 [K10654]
- TRIM63 (101150265): E3 ubiquitin-protein ligase TRIM63 isoform X2 [K10655; EC 2.3.2.27]
- TNNC2 (101153374): troponin C, skeletal muscle isoform X1 [K12042]
- TNNI2 (101126574): troponin I, fast skeletal muscle isoform X1 [K12043]
- TNNI3 (101137001): troponin I, cardiac muscle [K12044]
- TNNT2 (101151369): troponin T, cardiac muscle isoform X5 [K12045]
- TNNT3 (101128399): troponin T, fast skeletal muscle isoform X6 [K12046]
- ACTC1 (101150071): actin, alpha cardiac muscle 1 [K12314]
- ACTG2 (101138162): actin, gamma-enteric smooth muscle [K12315]
- MYBPC1 (101147425): myosin-binding protein C, slow-type isoform X2 [K12557]
- MYBPC2 (101138217): myosin-binding protein C, fast-type [K12558]
- SGCD (101126170): delta-sarcoglycan isoform X1 [K12563]
- SGCG (101135258): gamma-sarcoglycan [K12564]
- SGCA (101151532): alpha-sarcoglycan [K12565]
- SGCB (101147441): beta-sarcoglycan isoform X2 [K12566]
- TTN (101126591): titin [K12567; EC 2.7.11.1]
- MYBPC3 (101135116): myosin-binding protein C, cardiac-type isoform X1 [K12568]
- EMD (101136890): emerin [K12569]
- LMNA (101139250): lamin [K12641]
- PKP2 (101150898): plakophilin 2 [K12642]
- MYL3 (101130342): myosin light chain 3 isoform X1 [K12749]
- MYL4 (101148883): myosin light chain 4 [K12750]
- MYL5 (101125422): myosin light chain 5 [K12753]
- MYL7 (101139698): myosin regulatory light chain 2, atrial isoform isoform X2 [K12754]
- MYL9 (101138103): myosin regulatory light polypeptide 9 [K12755]
- MYL11 (101154067): myosin regulatory light chain 2, skeletal muscle isoform isoform X1 [K12758]
- ELN (101151934): elastin [K14211]
- FHL1 (101147378): four and a half LIM domains protein 1 isoform X3 [K14365]
- FHL2 (101148618): four and a half LIM domains protein 2 [K14380]
- SDC2 (101129694): syndecan-2 isoform X1 [K16336]
- SDC3 (101137399): syndecan 3 [K16337]
- SDC4 (101134236): syndecan-4 [K16338]
- 101151335: LOW QUALITY PROTEIN: syndecan-4-like [K16338]
- THBS1 (101135507): thrombospondin-1 [K16857]
- FBLN1 (101139950): fibulin 1/2 [K17307]
- FBLN2 (101145515): fibulin 1/2 [K17307]
- OBSCN (101133709): obscurin isoform X1 [K17531; EC 2.7.11.1]
- 101138909: myosin-6 [K17751]
- 101143194: myosin-7 [K17751]
- NEB (101136573): nebulin [K18267]
- SYNE1 (101144473): nesprin-1 isoform X4 [K19326]
- SYNE2 (101142098): nesprin-2 isoform X4 [K19346]
- SUN1 (109024844): SUN domain-containing protein 1 isoform X1 [K19347]
- SUN2 (109025434): SUN domain-containing protein 2 isoform X3 [K19347]
- LBR (101125385): delta(14)-sterol reductase LBR isoform X1 [K19532; EC 1.3.1.70]
- COL3A1 (101154146): collagen type III alpha [K19720]
- COL5A1 (101129707): collagen type V/XI/XXIV/XXVII, alpha [K19721]
- COL5A3 (101130876): collagen type V/XI/XXIV/XXVII, alpha [K19721]
- COL11A1 (101131978): collagen type V/XI/XXIV/XXVII, alpha [K19721]
- COL11A2 (101142268): collagen type V/XI/XXIV/XXVII, alpha [K19721]
- COL27A1 (101142907): collagen type V/XI/XXIV/XXVII, alpha [K19721]
- COL24A1 (101149440): collagen type V/XI/XXIV/XXVII, alpha [K19721]
- COL5A2 (109023021): collagen type V/XI/XXIV/XXVII, alpha [K19721]
- 115933040: collagen type V/XI/XXIV/XXVII, alpha [K19721]
- PDLIM5 (101126859): PDZ and LIM domain protein 5/6/7 [K19867]
- PDLIM7 (101127125): PDZ and LIM domain protein 5/6/7 [K19867]
- LDB3 (101134517): PDZ and LIM domain protein 5/6/7 [K19867]
- MYOT (101145071): myotilin isoform X1 [K19875]
- TCAP (101140130): telethonin [K19879]
- ACTN2 (101148122): alpha-actinin-2 isoform X1 [K21073]
- ACTN3 (101149087): alpha-actinin-3 [K21073]
- ANKRD1 (101135233): ankyrin repeat domain-containing protein 1 [K21433]
- ANKRD2 (101147392): ankyrin repeat domain-containing protein 2 [K21434]
- ANKRD23 (101131631): ankyrin repeat domain-containing protein 23 [K21438]
- SYNE3 (109023029): nesprin-3 isoform X4 [K21761]
- MYPN (101149782): myopalladin [K22028]
- LMOD1 (101126580): leiomodin-1 [K22030]
- LMOD3 (101132505): leiomodin-3 [K22030]
- LMOD2 (101149758): leiomodin-2 [K22030]
- SSPN (101148381): sarcospan isoform X1 [K22194]
- FBN2 (101123854): fibrillin 2/3 [K23342]
- FBN3 (101130752): fibrillin 2/3 [K23342]
- PDLIM1 (101128976): PDZ and LIM domain protein 1/2/3/4 [K23353]
- PDLIM4 (101134689): PDZ and LIM domain protein 1/2/3/4 [K23353]
- 101135147: PDZ and LIM domain protein 1/2/3/4 [K23353]
- PDLIM3 (101135985): PDZ and LIM domain protein 1/2/3/4 [K23353]
- PDLIM2 (101137017): PDZ and LIM domain protein 1/2/3/4 [K23353]
- SPTBN2 (101124405): spectrin beta chain, non-erythrocytic 2 isoform X2 [K23932]
- FMNL2 (101140978): formin-like protein 2 isoform X4 [K23957]
- FMNL1 (101148166): formin-like protein 1 isoform X7 [K23957]
- FMNL3 (101151503): formin-like protein 3 isoform X2 [K23957]
- INF2 (101124556): LOW QUALITY PROTEIN: inverted formin-2 [K23958]
- SNTA1 (101135197): alpha-1-syntrophin isoform X1 [K24063]
- SNTB1 (101141662): beta-1-syntrophin isoform X1 [K24064]
- SNTB2 (101148416): beta-2-syntrophin [K24064]
- SYNPO2 (101146965): synaptopodin-2 [K24066]
- MYH7B (101130149): myosin-7B isoform X1 [K24220]
- MYH15 (101132632): myosin-15 [K24220]
- MYH13 (101135039): myosin-13 [K24220]
- MYH2 (101135406): myosin-2 [K24220]
- MYH4 (101135998): myosin-4 isoform X1 [K24220]
- MYH8 (101137826): myosin-8 isoform X1 [K24220]
- MYH1 (101138202): myosin-1 [K24220]
- MYH3 (101141265): myosin-3 [K24220]
- FHL3 (101138633): four and a half LIM domains protein 3 [K24414]
- NRAP (101143781): nebulin-related-anchoring protein [K24421]
- MYBPH (101142446): myosin-binding protein H [K24494]
- MYBPHL (101150637): myosin-binding protein H [K24494]
- MYOM1 (101125812): myomesin [K24495]
- MYOM3 (101129470): myomesin [K24495]
- MYOM2 (101141658): myomesin [K24495]
- NEBL (101152197): nebulette [K25865]
- MYOZ3 (101128705): myozenin-3 [K26050]
- MYOZ1 (101130916): myozenin-1 [K26050]
- MYOZ2 (101148038): myozenin-2 [K26050]
- DTNA (101133878): dystrobrevin alpha isoform X1 [K26998]
- SGCE (101143748): epsilon-sarcoglycan isoform X7 [K27061]
- SGCZ (101138111): zeta-sarcoglycan isoform X1 [K27062]
- XIRP1 (101124912): xin actin-binding repeat-containing protein [K27381]
- XIRP2 (101152223): xin actin-binding repeat-containing protein [K27381]
- CKM (101125452): creatine kinase M-type [K27382; EC 2.7.3.2]
- FLNC (101142657): filamin-C isoform X1 [K27393]
- TMEM43 (101148512): transmembrane protein 43 [K27488]

This pathway is Cytoskeleton in muscle cells - Gorilla gorilla gorilla (western lowland gorilla).
KEGG pathway ggo04820
Class: Cellular Processes > Cell motility
